Fatty acids biosynthesis in Thermodesulfomicrobium WS

Genome GCF_027925145.1 (Thermodesulfobacteriota); 9 of 15 orthologous groups present.

- AccA, Acetyl-CoA carboxylase alpha subunit (COG0825; EC 6.4.1.2): QMF81_RS03900 (WP_281752199.1, 744 aa)
- AccD, Acetyl-CoA carboxylase beta subunit (COG0777; EC 6.4.1.2): QMF81_RS03900 (WP_281752199.1, 744 aa)
- FabD, Malonyl CoA-acyl carrier protein transacylase (COG0331; EC 2.3.1.39): QMF81_RS07480 (WP_281750145.1, 309 aa)
- FabH, 3-oxoacyl-[acyl-carrier-protein] synthase III (COG0332; EC 2.3.1.41;EC 2.3.1.180): QMF81_RS04440 (WP_281752402.1, 327 aa)
- FabG, 3-oxoacyl-[acyl-carrier-protein] reductase (COG1028; EC 1.1.1.100): QMF81_RS04435 (WP_281752400.1, 245 aa)
- FabA, 3-hydroxymyristoyl/3-hydroxydecanoyl-[acyl carrier protein] dehydratase (COG0764; EC 4.2.1.59): QMF81_RS09175 (WP_281750506.1, 156 aa)
- FabI, Enoyl-[acyl-carrier-protein] reductase (COG0623; EC 1.3.1.9): QMF81_RS03815 (WP_281752168.1, 254 aa)
- FabB, 3-oxoacyl-[acyl-carrier-protein] synthase (COG0304; EC 2.3.1.41): QMF81_RS04425 (WP_281752396.1, 414 aa), QMF81_RS07225 (WP_281750087.1, 380 aa)
- AcpP, Acyl carrier protein (COG0236): QMF81_RS04430 (WP_281752398.1, 77 aa), QMF81_RS07220 (WP_281750085.1, 119 aa)
Not found in this genome: AccB (COG0511), AccC (COG0439), PaaJ (COG0183), FadB (COG1250), CaiD (COG1024), CaiA (COG1960)
